A KEGG organism pathway
Organism: Leptospira kirschneri (Prokaryotes > Bacteria > Spirochaetota > Leptospira)
Genes are placed on KEGG's reference pathway by orthology. The organism may not use every step.

[Reactions]
- 3-Cyano-L-alanine => gamma-Glutamyl-beta-cyanoalanine. 3-Cyano-L-alanine + L-Glutamate <=> gamma-Glutamyl-beta-cyanoalanine + H2O (R03970, EC 2.3.2.2). Catalysed by gamma-glutamyltranspeptidase / glutathione hydrolase: ggt (FH602_17625).
- 3-Aminopropiononitrile => gamma-Glutamyl-beta-aminopropiononitrile. 3-Aminopropiononitrile + L-Glutamate <=> gamma-Glutamyl-beta-aminopropiononitrile + H2O (R03971, EC 2.3.2.2). Catalysed by gamma-glutamyltranspeptidase / glutathione hydrolase: ggt.
- Glycine <=> L-Serine. 5,10-Methylenetetrahydrofolate + Glycine + H2O <=> Tetrahydrofolate + L-Serine (R00945, EC 2.1.2.1). Catalysed by glycine hydroxymethyltransferase: FH602_14695.

Name of this pathway: Cyanoamino acid metabolism - Leptospira kirschneri
KEGG pathway lkr00460
Class: Metabolism > Metabolism of other amino acids
